Organism: Sequoiadendron giganteum
Source: MapMan bin assignment (PLAZA 5.0)

Genes assigned to this bin (17):
SEGI_03704, SEGI_04082, SEGI_08032, SEGI_09219, SEGI_09423, SEGI_11863, SEGI_14185, SEGI_16321, SEGI_18486, SEGI_21538, SEGI_23466, SEGI_23926, SEGI_25783, SEGI_30850, SEGI_34744, SEGI_35550, SEGI_36798

MapMan bin: RNA biosynthesis > transcriptional regulation > B3  transcription factor superfamily > transcription factor (RAV/NGATHA)
Identifier: 15.5.5.3
Parent bin: RNA biosynthesis > transcriptional regulation > B3  transcription factor superfamily
